Pathway: Mismatch repair - Gulosibacter molinativorax
KEGG pathway gmn03430
Organism: Gulosibacter molinativorax (Prokaryotes > Bacteria > Actinomycetota > Gulosibacter)
Derived from the reference map by orthology, which does not show that the pathway is active here.
Class: Genetic Information Processing > Replication and repair

Genes
  uvrD (GMOLON4_1294): DNA helicase [K03657; EC 5.6.2.4]
  uvrD (GMOLON4_3132): DNA helicase [K03657; EC 5.6.2.4]
  xseA (GMOLON4_1430): Exodeoxyribonuclease 7 large subunit [K03601; EC 3.1.11.6]
  xseB (GMOLON4_1431): Exodeoxyribonuclease 7 small subunit [K03602; EC 3.1.11.6]
  ssb (GMOLON4_2457): Single-stranded DNA-binding protein [K03111]
  dnaE (GMOLON4_601): DNA-directed DNA polymerase [K02337; EC 2.7.7.7]
  dnaN (GMOLON4_2431): DNA polymerase III subunit beta [K02338; EC 2.7.7.7]
  holB (GMOLON4_2871): DNA polymerase III, delta' subunit [K02341; EC 2.7.7.7]
  dnaQ (GMOLON4_789): Putative DNA polymerase III, epsilon subunit [K02342; EC 2.7.7.7]
  ligA (GMOLON4_47): DNA ligase [K01972; EC 6.5.1.2]
